A KEGG organism pathway
Organism: Methanomethylophilus alvi (Prokaryotes > Archaea > Thermoplasmatota > Methanomethylophilus)
Projected from a reference pathway through KEGG orthologs, so not all of it need apply to this organism.

Reactions
  beta-Alanine => D-4'-Phosphopantothenate. ATP + (R)-4-Phosphopantoate + beta-Alanine <=> AMP + Diphosphate + D-4'-Phosphopantothenate (R09379, EC 6.3.2.36). Catalysed by 4-phosphopantoate---beta-alanine ligase: MMALV_00560.
  L-Aspartate => beta-Alanine. L-Aspartate <=> beta-Alanine + CO2 (R00489, EC 4.1.1.11). Catalysed by aspartate 1-decarboxylase: MMALV_12300.

Name of this pathway: beta-Alanine metabolism - Methanomethylophilus alvi
KEGG pathway max00410
Class: Metabolism > Metabolism of other amino acids
